Porphyrin metabolism - Candidatus Competibacteraceae bacterium Lyne_18-Q3-R50-59_BATAC.383_cln
KEGG pathway cbly00860
Organism: Candidatus Competibacteraceae bacterium Lyne_18-Q3-R50-59_BATAC.383_cln (Prokaryotes > Bacteria > other Gammaproteobacteria > unclassified Gammaproteobacteria)
The steps and any description are KEGG's general ones. This genome's genes are matched to them by orthology.
Only part of this genome's gene assignments is listed here.
Class: Metabolism > Metabolism of cofactors and vitamins

Cobalamin biosynthesis, cobyrinate a,c-diamide => cobalamin (module M00122, complete in this genome)
(1) Cob(II)yrinate a,c diamide => Adenosyl cobyrinate a,c diamide. 2 ATP + 2 Cob(II)yrinate a,c diamide + [Reduced NADPH---hemoprotein reductase] <=> 2 Triphosphate + 2 Adenosyl cobyrinate a,c diamide + [Oxidized NADPH---hemoprotein reductase] (R12184, EC 2.5.1.17). Catalysed by cob(I)alamin adenosyltransferase: cobO (IPM89_11445).
(2) Adenosyl cobyrinate a,c diamide => Adenosyl cobyrinate hexaamide. Reaction R05225.
(3) Adenosyl cobyrinate hexaamide => Adenosyl cobinamide. ATP + Adenosyl cobyrinate hexaamide + (R)-1-Aminopropan-2-ol <=> ADP + Orthophosphate + Adenosyl cobinamide (R07302, EC 6.3.1.10). Catalysed by adenosylcobinamide-phosphate synthase: cobD (IPM89_13965).
(4) Adenosyl cobinamide => Adenosyl cobinamide phosphate. Adenosyl cobinamide + ATP <=> Adenosyl cobinamide phosphate + ADP (R05221, EC 2.7.1.156). Catalysed by adenosylcobinamide kinase / adenosylcobinamide-phosphate guanylyltransferase: cobU (IPM89_05500). Alternatively: Adenosyl cobinamide + GTP <=> Adenosyl cobinamide phosphate + GDP (R06558, EC 2.7.1.156). Catalysed by adenosylcobinamide kinase / adenosylcobinamide-phosphate guanylyltransferase: cobU.
- Alternative to steps 3-4: Adenosyl cobyrinate hexaamide => Adenosyl cobinamide phosphate. Adenosyl cobyrinate hexaamide + D-1-Aminopropan-2-ol O-phosphate + ATP <=> Adenosyl cobinamide phosphate + ADP + Orthophosphate (R06529, EC 6.3.1.10). Catalysed by adenosylcobinamide-phosphate synthase: cobD.
(5) Adenosyl cobinamide phosphate => Adenosine-GDP-cobinamide. Adenosyl cobinamide phosphate + GTP <=> Adenosine-GDP-cobinamide + Diphosphate (R05222, EC 2.7.7.62). Catalysed by adenosylcobinamide kinase / adenosylcobinamide-phosphate guanylyltransferase: cobU.
(6) New starting compound: Dimethylbenzimidazole => N1-(5-Phospho-alpha-D-ribosyl)-5,6-dimethylbenzimidazole. Nicotinate D-ribonucleotide + Dimethylbenzimidazole <=> Nicotinate + N1-(5-Phospho-alpha-D-ribosyl)-5,6-dimethylbenzimidazole + H+ (R04148, EC 2.4.2.21). Catalysed by nicotinate-nucleotide--dimethylbenzimidazole phosphoribosyltransferase: cobT (IPM89_05495).
(7) N1-(5-Phospho-alpha-D-ribosyl)-5,6-dimethylbenzimidazole => alpha-Ribazole. N1-(5-Phospho-alpha-D-ribosyl)-5,6-dimethylbenzimidazole + H2O <=> alpha-Ribazole + Orthophosphate (R04594, EC 3.1.3.73). Catalysed by alpha-ribazole phosphatase: IPM89_05490.
(8) Adenosine-GDP-cobinamide + alpha-Ribazole => Cobamide coenzyme. Cobamide coenzyme + GMP <=> Adenosine-GDP-cobinamide + alpha-Ribazole (R05223, EC 2.7.8.26). Catalysed by adenosylcobinamide-GDP ribazoletransferase: IPM89_05485.

Heme biosynthesis, plants and bacteria, glutamate => heme (module M00121, partly present)
(1) L-Glutamate => L-Glutamyl-tRNA(Glu). tRNA(Glu) + L-Glutamate + ATP <=> L-Glutamyl-tRNA(Glu) + Diphosphate + AMP (R05578, EC 6.1.1.17). Catalysed by glutamyl-tRNA synthetase: gltX (IPM89_15425).
(2) L-Glutamyl-tRNA(Glu) => (S)-4-Amino-5-oxopentanoate. Reaction R04109.
(3) (S)-4-Amino-5-oxopentanoate => 5-Aminolevulinate. 5-Aminolevulinate <=> (S)-4-Amino-5-oxopentanoate (R02272, EC 5.4.3.8). Catalysed by glutamate-1-semialdehyde 2,1-aminomutase: hemL (IPM89_03570).
(4) 5-Aminolevulinate => Porphobilinogen. 2 5-Aminolevulinate <=> Porphobilinogen + 2 H2O (R00036, EC 4.2.1.24). Catalysed by porphobilinogen synthase: hemB (IPM89_05045).
(5) Porphobilinogen => Hydroxymethylbilane. 4 Porphobilinogen + H2O <=> Hydroxymethylbilane + 4 Ammonia (R00084, EC 2.5.1.61). Catalysed by hydroxymethylbilane synthase: hemC (IPM89_04200).
(6) Hydroxymethylbilane => Uroporphyrinogen III. Reaction R03165.
(7) Uroporphyrinogen III => Coproporphyrinogen III. Uroporphyrinogen III <=> Coproporphyrinogen III + 4 CO2 (R03197, EC 4.1.1.37). Catalysed by uroporphyrinogen decarboxylase: hemE (IPM89_02030).
(8) Coproporphyrinogen III => Protoporphyrinogen IX. Coproporphyrinogen III + Oxygen <=> Protoporphyrinogen IX + 2 CO2 + 2 H2O (R03220, EC 1.3.3.3). Catalysed by coproporphyrinogen III oxidase: hemF (IPM89_15105). Alternatively: Coproporphyrinogen III + 2 S-Adenosyl-L-methionine <=> Protoporphyrinogen IX + 2 CO2 + 2 L-Methionine + 2 5'-Deoxyadenosine (R06895, EC 1.3.98.3). Catalysed by oxygen-independent coproporphyrinogen III oxidase: hemN (IPM89_12395).
(9) Protoporphyrinogen IX => Protoporphyrin. Reaction R03222 or R09489 or R12605.
(10) Protoporphyrin => Heme. Reaction R00310.

Siroheme biosynthesis, glutamyl-tRNA => siroheme (module M00846, partly present)
(1) L-Glutamyl-tRNA(Glu) => (S)-4-Amino-5-oxopentanoate. Reaction R04109.
(2) (S)-4-Amino-5-oxopentanoate => 5-Aminolevulinate. Reaction R02272 (hemL), as in step 3 of module M00121.
(3) 5-Aminolevulinate => Porphobilinogen. Reaction R00036 (hemB), as in step 4 of module M00121.
(4) Porphobilinogen => Hydroxymethylbilane. Reaction R00084 (hemC), as in step 5 of module M00121.
(5) Hydroxymethylbilane => Uroporphyrinogen III. Reaction R03165.
(6) Uroporphyrinogen III => Precorrin 2. 2 S-Adenosyl-L-methionine + Uroporphyrinogen III <=> 2 S-Adenosyl-L-homocysteine + Precorrin 2 (R03194, EC 2.1.1.107). Catalysed by uroporphyrin-III C-methyltransferase / precorrin-2 dehydrogenase / sirohydrochlorin ferrochelatase: cobA (IPM89_05810).
(7) Precorrin 2 => Sirohydrochlorin. Precorrin 2 + NAD+ <=> Sirohydrochlorin + NADH + H+ (R03947, EC 1.3.1.76). Catalysed by uroporphyrin-III C-methyltransferase / precorrin-2 dehydrogenase / sirohydrochlorin ferrochelatase: cobA.
(8) Sirohydrochlorin => Siroheme. Siroheme + 2 H+ <=> Fe2+ + Sirohydrochlorin (R02864, EC 4.99.1.4). Catalysed by uroporphyrin-III C-methyltransferase / precorrin-2 dehydrogenase / sirohydrochlorin ferrochelatase: cobA.

Further reactions
- Cobalt-sirohydrochlorin => Cobalt-factor III. Cobalt-sirohydrochlorin + S-Adenosyl-L-methionine <=> Cobalt-factor III + S-Adenosyl-L-homocysteine (R05808, EC 2.1.1.151). Catalysed by precorrin-2/cobalt-factor-2 C20-methyltransferase: cobI (IPM89_11485).
- Cobalt-factor III => Cobalt-precorrin 4. S-Adenosyl-L-methionine + Cobalt-factor III + Reduced acceptor <=> S-Adenosyl-L-homocysteine + Cobalt-precorrin 4 + Acceptor (R11580, EC 2.1.1.272). Catalysed by precorrin-3B C17-methyltransferase / cobalt-factor III methyltransferase: cobJ (IPM89_11500).
- Cobalt-precorrin 4 => Cobalt-precorrin 5A. Cobalt-precorrin 4 + S-Adenosyl-L-methionine <=> Cobalt-precorrin 5A + S-Adenosyl-L-homocysteine (R05810, EC 2.1.1.271). Catalysed by precorrin-4/cobalt-precorrin-4 C11-methyltransferase: cobM (IPM89_11460).
- Cobalt-dihydro-precorrin 6 => Cobalt-precorrin 7. Cobalt-dihydro-precorrin 6 + S-Adenosyl-L-methionine <=> Cobalt-precorrin 7 + S-Adenosyl-L-homocysteine + CO2 (R07774, EC 2.1.1.196). Catalysed by precorrin-6B C5,15-methyltransferase / cobalt-precorrin-6B C5,C15-methyltransferase: cbiE (IPM89_11480).
- Cobalt-precorrin 7 => Cobalt-precorrin 8. Cobalt-precorrin 7 + S-Adenosyl-L-methionine <=> Cobalt-precorrin 8 + S-Adenosyl-L-homocysteine (R07775, EC 2.1.1.289). Catalysed by precorrin-6B C5,15-methyltransferase / cobalt-precorrin-6B C5,C15-methyltransferase: cbiE.
- Precorrin 2 => Precorrin 3A. S-Adenosyl-L-methionine + Precorrin 2 <=> S-Adenosyl-L-homocysteine + Precorrin 3A + H+ (R03948, EC 2.1.1.130). Catalysed by precorrin-2/cobalt-factor-2 C20-methyltransferase: cobI.
- Precorrin 3B => Precorrin 4. S-Adenosyl-L-methionine + Precorrin 3B <=> S-Adenosyl-L-homocysteine + Precorrin 4 (R05180, EC 2.1.1.131). Catalysed by precorrin-3B C17-methyltransferase / cobalt-factor III methyltransferase: cobJ.
- Precorrin 4 => Precorrin 5. S-Adenosyl-L-methionine + Precorrin 4 <=> S-Adenosyl-L-homocysteine + Precorrin 5 (R05181, EC 2.1.1.133). Catalysed by precorrin-4/cobalt-precorrin-4 C11-methyltransferase: cobM.
- Precorrin 6Y => Precorrin 8X. 2 S-Adenosyl-L-methionine + Precorrin 6Y <=> 2 S-Adenosyl-L-homocysteine + Precorrin 8X + CO2 (R05149, EC 2.1.1.132). Catalysed by precorrin-6B C5,15-methyltransferase / cobalt-precorrin-6B C5,C15-methyltransferase: cbiE.
- Cob(I)yrinate a,c diamide => Adenosyl cobyrinate a,c diamide. Cob(I)yrinate a,c diamide + ATP <=> Adenosyl cobyrinate a,c diamide + Triphosphate (R05220, EC 2.5.1.17). Catalysed by cob(I)alamin adenosyltransferase: cobO.
- Uroporphyrinogen I => Coproporphyrinogen I. Uroporphyrinogen I <=> Coproporphyrinogen I + 4 CO2 (R04972, EC 4.1.1.37). Catalysed by uroporphyrinogen decarboxylase: hemE.
- Heme => Heme O. Heme + H2O + trans,trans-Farnesyl diphosphate <=> Heme O + Diphosphate (R07411, EC 2.5.1.141). Catalysed by heme o synthase: IPM89_00550.
- Cob(I)alamin => Cobamide coenzyme. ATP + Cob(I)alamin <=> Triphosphate + Cobamide coenzyme (R01492, EC 2.5.1.17). Catalysed by cob(I)alamin adenosyltransferase: cobO.
- Cobinamide => Adenosyl cobinamide. ATP + Cobinamide <=> Triphosphate + Adenosyl cobinamide (R07268, EC 2.5.1.17). Catalysed by cob(I)alamin adenosyltransferase: cobO.

Modules complete in this genome
- Cobalamin biosynthesis, cobyrinate a,c-diamide => cobalamin (M00122)
